A KEGG organism pathway
Organism: Candidatus Chlamydia sanziniae (Prokaryotes > Bacteria > Chlamydiota > Chlamydia)
Projected from a reference pathway through KEGG orthologs, so not all of it need apply to this organism.

[Reaction sequence 1]
(1) 2-Oxoglutarate + Enzyme N6-(lipoyl)lysine => [Dihydrolipoyllysine-residue succinyltransferase] S-succinyldihydrolipoyllysine. 2-Oxoglutarate + Thiamin diphosphate <=> 3-Carboxy-1-hydroxypropyl-ThPP + CO2 (R00621, EC 1.2.4.2). Catalysed by 2-oxoglutarate dehydrogenase E1 component: Cs308_0942. Then: 3-Carboxy-1-hydroxypropyl-ThPP + Enzyme N6-(lipoyl)lysine <=> [Dihydrolipoyllysine-residue succinyltransferase] S-succinyldihydrolipoyllysine + Thiamin diphosphate (R03316, EC 1.2.4.2). Catalysed by 2-oxoglutarate dehydrogenase E1 component: Cs308_0942. Alternatively: 2-Oxoglutarate + Enzyme N6-(lipoyl)lysine <=> [Dihydrolipoyllysine-residue succinyltransferase] S-succinyldihydrolipoyllysine + CO2 (R01700, EC 1.2.4.2). Catalysed by 2-oxoglutarate dehydrogenase E1 component: Cs308_0942.
(2) [Dihydrolipoyllysine-residue succinyltransferase] S-succinyldihydrolipoyllysine <=> Succinyl-CoA + Enzyme N6-(dihydrolipoyl)lysine. Succinyl-CoA + Enzyme N6-(dihydrolipoyl)lysine <=> CoA + [Dihydrolipoyllysine-residue succinyltransferase] S-succinyldihydrolipoyllysine (R02570, EC 2.3.1.61). Catalysed by 2-oxoglutarate dehydrogenase E2 component (dihydrolipoamide succinyltransferase): Cs308_0151.
(3) Enzyme N6-(dihydrolipoyl)lysine <=> Enzyme N6-(lipoyl)lysine. Enzyme N6-(dihydrolipoyl)lysine + NAD+ <=> Enzyme N6-(lipoyl)lysine + NADH + H+ (R07618, EC 1.8.1.4). Catalysed by dihydrolipoyl dehydrogenase: Cs308_0459.
(4) Succinyl-CoA <=> Succinate. ATP + Succinate + CoA <=> ADP + Orthophosphate + Succinyl-CoA (R00405, EC 6.2.1.5). Catalysed by succinyl-CoA synthetase alpha subunit: Cs308_0597; succinyl-CoA synthetase beta subunit: Cs308_0596.
(5) Succinate <=> Fumarate. Quinone + Succinate <=> Hydroquinone + Fumarate (R02164, EC 1.3.5.1). Catalysed by succinate dehydrogenase flavoprotein subunit: Cs308_0419; succinate dehydrogenase iron-sulfur subunit: Cs308_0420; succinate dehydrogenase cytochrome b subunit: Cs308_0418.
(6) Fumarate <=> (S)-Malate. (S)-Malate <=> Fumarate + H2O (R01082, EC 4.2.1.2). Catalysed by fumarate hydratase, class II: Cs308_0635.
(7) (S)-Malate <=> Oxaloacetate. (S)-Malate + NAD+ <=> Oxaloacetate + NADH + H+ (R00342, EC 1.1.1.37). Catalysed by malate dehydrogenase: Cs308_0650.

[Reaction sequence 2]
(1) Pyruvate + Thiamin diphosphate => 2-(alpha-Hydroxyethyl)thiamine diphosphate. Pyruvate + Thiamin diphosphate <=> 2-(alpha-Hydroxyethyl)thiamine diphosphate + CO2 (R00014, EC 1.2.4.1). Catalysed by pyruvate dehydrogenase E1 component subunit alpha: Cs308_0877; pyruvate dehydrogenase E1 component subunit beta: Cs308_0878.
(2) 2-(alpha-Hydroxyethyl)thiamine diphosphate + Enzyme N6-(lipoyl)lysine <=> [Dihydrolipoyllysine-residue acetyltransferase] S-acetyldihydrolipoyllysine + Thiamin diphosphate (R03270, EC 1.2.4.1). Catalysed by pyruvate dehydrogenase E1 component subunit alpha: Cs308_0877; pyruvate dehydrogenase E1 component subunit beta: Cs308_0878.
(3) [Dihydrolipoyllysine-residue acetyltransferase] S-acetyldihydrolipoyllysine <=> Acetyl-CoA + Enzyme N6-(dihydrolipoyl)lysine. Acetyl-CoA + Enzyme N6-(dihydrolipoyl)lysine <=> CoA + [Dihydrolipoyllysine-residue acetyltransferase] S-acetyldihydrolipoyllysine (R02569, EC 2.3.1.12). Catalysed by pyruvate dehydrogenase E2 component (dihydrolipoyllysine-residue acetyltransferase): Cs308_0879.
* Alternative to steps 1-3: Pyruvate => Acetyl-CoA. Pyruvate + CoA + NAD+ <=> Acetyl-CoA + CO2 + NADH + H+ (R00209, EC 1.2.1.104). Catalysed by pyruvate dehydrogenase E1 component subunit alpha: Cs308_0877; pyruvate dehydrogenase E1 component subunit beta: Cs308_0878; dihydrolipoyl dehydrogenase: Cs308_0459; pyruvate dehydrogenase E2 component (dihydrolipoyllysine-residue acetyltransferase): Cs308_0879.
(4) Enzyme N6-(dihydrolipoyl)lysine <=> Enzyme N6-(lipoyl)lysine. Reaction R07618 (Cs308_0459), as in step 3 of reaction sequence 1.

[Further reactions]
* Oxaloacetate => Phosphoenolpyruvate. GTP + Oxaloacetate <=> GDP + Phosphoenolpyruvate + CO2 (R00431, EC 4.1.1.32). Catalysed by phosphoenolpyruvate carboxykinase (GTP): Cs308_0476.
* Oxaloacetate => Phosphoenolpyruvate. ITP + Oxaloacetate <=> IDP + Phosphoenolpyruvate + CO2 (R00726, EC 4.1.1.32). Catalysed by phosphoenolpyruvate carboxykinase (GTP): Cs308_0476.

The pathway described above: Citrate cycle (TCA cycle) - Candidatus Chlamydia sanziniae
KEGG pathway csaz00020
Class: Metabolism > Carbohydrate metabolism

[Modules complete in this genome]
* Citrate cycle, second carbon oxidation, 2-oxoglutarate => oxaloacetate (M00011)
* Pyruvate oxidation, pyruvate => acetyl-CoA (M00307)
